# Protein homeostasis > proteolysis > metallopeptidase activities > M3-class metalloprotease (Thimet)

Organism: Lotus japonicus
Source: MapMan bin assignment (MapMan store resource 543)

Genes assigned to this bin (3):
- lotjagi6g1v0100000
- lotjagi2g1v0330300
- lotjagi3g1v0329900

Identifier: 19.4.5.1
Parent bin: Protein homeostasis > proteolysis > metallopeptidase activities
